AGORA2 Staphylococcus pettenkoferi VCU012: Pyruvate metabolism
Organism: Staphylococcus pettenkoferi VCU012
17 reactions and 22 genes.

1. aldehyde dehydrogenase (aminoacetaldehyde, nad[c]), EC 1.2.1.3
   Aminoacetaldehyde + H2O + NAD+ <=> Glycine + 2 H+ + NADH  (cytosol)
   Genes: g.28242.CDS.2158 or g.28242.CDS.272

2. Acetyl-CoA:carbon-dioxide ligase (ADP-forming), EC 6.4.1.2
   Acetyl-CoA + Carboxybiotin-carboxyl-carrier protein => Holocarboxylase (biotin covalent bound to Lys residue of apoC) + Malonyl-CoA  (cytosol)
   Genes: g.28242.CDS.871 and g.28242.CDS.343

3. 2-Oxogluterate synthase, EC 1.2.4.2, 1.8.1.4, 2.3.1.61
   CO2 + NADH + Succinyl-CoA => 2-Oxoglutarate + CoA + NAD+  (cytosol)
   Genes: 904314.5.peg.111 or 904314.5.peg.112

4. alcohol dehydrogenase (glycerol), EC 1.1.1.1
   D-Glyceraldehyde + H+ + NADH <=> Glycerol + NAD+  (cytosol)
   Genes: g.28242.CDS.1674 or g.28242.CDS.264

5. Dihydroxyacetone phosphotransferase, EC 2.7.1.121
   glycerone + Phosphoenolpyruvate => Dihydroxyacetone phosphate + Pyruvate  (cytosol)
   Genes: g.28242.CDS.1752 or g.28242.CDS.1752 or g.28242.CDS.1836 or g.28242.CDS.1807

6. pyruvate oxidase, EC 1.2.2.2
   H2O + Pyruvate + Ubiquinone-8 => Acetate + CO2 + Ubiquinol-8  (cytosol)
   Genes: g.28242.CDS.243 or g.28242.CDS.243

7. acetate kinase, EC 2.7.2.1
   Acetate + ATP <=> Acetyl phosphate + ADP  (cytosol)
   Genes: g.28242.CDS.760

8. acylphosphatase (2), EC 3.6.1.7
   Acetyl phosphate + H2O => Acetate + H+ + phosphate  (cytosol)
   Genes: g.28242.CDS.678

9. phosphotransacetylase, EC 2.3.1.8
   Acetyl-CoA + phosphate <=> Acetyl phosphate + CoA  (cytosol)
   Genes: g.28242.CDS.1482

10. pyruvate decarboxylase, EC 4.1.1.1
   H+ + Pyruvate => Acetaldehyde + CO2  (cytosol)
   Genes: g.28242.CDS.2025 or g.28242.CDS.2025

11. Hydroxyacylglutathione Hydrolase, EC 3.1.2.6
   H2O + (R)-S-lactoylglutathionate(1-) => Reduced glutathione + H+ + D-lactate  (cytosol)
   Genes: g.28242.CDS.1412

12. Lactaldehyde Dehydrogenase, EC 1.2.1.22
   H2O + (S)-lactaldehyde + NAD+ => 2 H+ + L-lactate + NADH  (cytosol)
   Genes: g.28242.CDS.1705

13. S lactate acetaldehyde lyase formate forming
   L-lactate => Acetaldehyde + Formate  (cytosol)
   Genes: g.28242.CDS.417

14. L-Lactate dehydrogenase, irreversible
   2 Ferricytochrome c + L-lactate => 2 Ferrocytochrome C + 2 H+ + Pyruvate  (cytosol)
   Genes: g.28242.CDS.2136 or g.28242.CDS.268

15. L-Lactate dehydrogenase (ubiquinone), EC 1.1.2.3
   L-lactate + Ubiquinone-8 => Pyruvate + Ubiquinol-8  (cytosol)
   Genes: g.28242.CDS.268 or g.28242.CDS.2136

16. L-Lactate dehydrogenase (menaquinone), EC 1.1.2.3
   L-lactate + Menaquinone 8 => Menaquinol 8 + Pyruvate  (cytosol)
   Genes: g.28242.CDS.2136 or g.28242.CDS.268

17. Malic Enzyme (NADP), EC 1.1.1.40
   L-malate + NADP+ => CO2 + NADPH + Pyruvate  (cytosol)
   Genes: g.28242.CDS.481

Genes: g.28242.CDS.2158, g.28242.CDS.272, g.28242.CDS.871, g.28242.CDS.343, g.28242.CDS.760, g.28242.CDS.678, 904314.5.peg.111, 904314.5.peg.112, g.28242.CDS.1674, g.28242.CDS.264, g.28242.CDS.1752, g.28242.CDS.1836, g.28242.CDS.1807, g.28242.CDS.1412, g.28242.CDS.417, g.28242.CDS.1705, g.28242.CDS.2136, g.28242.CDS.268, g.28242.CDS.481, g.28242.CDS.243, g.28242.CDS.1482, g.28242.CDS.2025